Protein biosynthesis > translation elongation > eEF2 mRNA-translocation factor activity > regulatory eEF2 diphthamide-modification > diphthamide synthetase (DPH6)
Phyllostachys edulis, MapMan bin assignment (PLAZA 5.0)

Identifier: 17.5.2.2.6
Parent bin: Protein biosynthesis > translation elongation > eEF2 mRNA-translocation factor activity > regulatory eEF2 diphthamide-modification

Genes assigned to this bin (3):
- PH02Gene33779
- PH02Gene36553
- PH02Gene05853
